Lipid IV(A) biosynthesis in Aliidiomarina halalkaliphila

Class: Glycolipid biosynthesis. Proteins placed by automatic annotation (unreviewed entries).

Sub-pathway: lipid IV(A) from (3R)-3-hydroxytetradecanoyl-[acyl-carrier-protein] and UDP-N-acetyl-alpha-D-glucosamine
Step 1 of 6: acyl-[acyl-carrier-protein]--UDP-N-acetylglucosamine O-acyltransferase (EC 2.3.1.129). Genes: lpxA (FM042_01570, A0A552X3H2)
  a (3R)-hydroxyacyl-[ACP] + UDP-N-acetyl-alpha-D-glucosamine = a UDP-3-O-[(3R)-3-hydroxyacyl]-N-acetyl-alpha-D-glucosamine + holo-[ACP] [RHEA:67812]
Step 2 of 6: UDP-3-O-acyl-N-acetylglucosamine deacetylase (EC 3.5.1.108). Genes: lpxC (FM042_06130, A0A552X5V8)
  a UDP-3-O-[(3R)-3-hydroxyacyl]-N-acetyl-alpha-D-glucosamine + H2O = a UDP-3-O-[(3R)-3-hydroxyacyl]-alpha-D-glucosamine + acetate [RHEA:67816]
Step 4 of 6: UDP-2,3-diacylglucosamine diphosphatase (EC 3.6.1.54). Genes: lpxH (FM042_00125, A0A552X348)
  UDP-2-N,3-O-bis[(3R)-3-hydroxytetradecanoyl]-alpha-D-glucosamine + H2O = 2-N,3-O-bis[(3R)-3-hydroxytetradecanoyl]-alpha-D-glucosaminyl 1-phosphate + UMP + 2 H(+) [RHEA:25213]
Step 6 of 6: tetraacyldisaccharide 4'-kinase (EC 2.7.1.130). Genes: lpxK (FM042_03775, A0A552X4M3)
  a lipid A disaccharide + ATP = a lipid IVA + ADP + H(+) [RHEA:67840]
